MapMan bin: Nucleotide metabolism > pyrimidines > phosphotransfers > plastidial UMP kinase (PUMPKIN)
Species: Solanum tuberosum
Database: MapMan bin assignment (PLAZA 5.0)
Identifier: 6.2.3.2
Parent bin: Nucleotide metabolism > pyrimidines > phosphotransfers

Genes assigned to this bin (1):
- LOC102587515 (uridylate kinase)
